Protein export - Aceticella autotrophica
KEGG pathway aaut03060
Organism: Aceticella autotrophica (Prokaryotes > Bacteria > Clostridia > Aceticella)
The steps and any description are KEGG's general ones. This genome's genes are matched to them by orthology.
Only part of this genome's gene assignments is listed here.
Class: Genetic Information Processing > Folding, sorting and degradation

The protein export is the active transport of proteins from the cytoplasm to the exterior of the cell, or to the periplasmic compartment in Gram-negative bacteria. The sec dependent pathway is the general protein export system that transports newly synthesized proteins into or across the cell membrane. The translocation channel is formed from a conserved trimeric membrane protein complex, called the Sec61/SecY complex. The twin-arginine translocation (Tat) pathway is another protein transport system that transports folded proteins in bacteria, archaea, and chloroplasts. Many Tat systems comprise three functionally different membrane proteins, TatA, TatB, and TatC, but TatA and TatE seem to have overlapping functions, with TatA having by far the more important role.

Genes:
* secA (ACETAC_09045): preprotein translocase subunit SecA [K03070; EC 7.4.2.8]
* secD (ACETAC_07440): protein translocase subunit SecD [K03072]
* secE (ACETAC_10040): preprotein translocase subunit SecE [K03073]
* secF (ACETAC_07435): protein translocase subunit SecF [K03074]
* secG (ACETAC_02645): preprotein translocase subunit SecG [K03075]
* secY (ACETAC_09870): preprotein translocase subunit SecY [K03076]
* lepB (ACETAC_00115): signal peptidase I [K03100; EC 3.4.21.89]
* lspA (ACETAC_03965): signal peptidase II [K03101; EC 3.4.23.36]
* ffh (ACETAC_06890): signal recognition particle protein [K03106; EC 3.6.5.4]
* ftsY (ACETAC_06900): signal recognition particle-docking protein FtsY [K03110]
* yajC (ACETAC_07460): preprotein translocase subunit YajC [K03210]
* ACETAC_11155: membrane protein insertase YidC [K03217]
